EMBL GEMs Erythrobacter longus DSM 6997: Threonine and Lysine Metabolism
Organism: Erythrobacter longus DSM 6997
13 reactions and 13 genes.
The model file names no subsystems; reactions are grouped by the subsystem or pathway that their identifiers have in BiGG, VMH, KEGG or MetaCyc, so a group may be only a fragment of its pathway.

1. Aspartate kinase (ASPK), EC 2.7.2.4
   L-Aspartate + ATP <-> 4-Phospho-L-aspartate + ADP  (cytosol)
   Genes: WP_034960353.1

2. Aspartate-semialdehyde dehydrogenase (ASAD), EC 1.2.1.11
   L-Aspartate 4-semialdehyde + NADP+ + Phosphate <-> 4-Phospho-L-aspartate + H+ + NADPH  (cytosol)
   Genes: WP_034957999.1

3. L-allo-threonine dehydrogenase (ATHRDHr), EC 1.1.1.381
   L-Allo-threonine + NADP+ <-> L-2-Amino-3-oxobutanoate + H+ + NADPH  (cytosol)

4. Homoserine dehydrogenase (NADPH) (HSDy), EC 1.1.1.3
   L-Homoserine + NADP+ <-> L-Aspartate 4-semialdehyde + H+ + NADPH  (cytosol)
   Genes: WP_034962456.1

5. Dihydrodipicolinate synthase (DHDPS)
   L-Aspartate 4-semialdehyde + Pyruvate -> 2,3-Dihydrodipicolinate + H+ + 2 H2O  (cytosol)
   Genes: WP_034958077.1

6. Dihydrodipicolinate reductase (NADPH) (DHDPRy), EC 1.3.1.26
   2,3-Dihydrodipicolinate + H+ + NADPH -> NADP+ + 2,3,4,5-Tetrahydrodipicolinate  (cytosol)
   Genes: WP_034962112.1

7. Tetrahydrodipicolinate succinylase (THDPS), EC 2.3.1.117
   H2O + Succinyl-CoA + 2,3,4,5-Tetrahydrodipicolinate -> CoA + N-Succinyl-2-L-amino-6-oxoheptanedioate  (cytosol)
   Genes: WP_034958560.1

8. Succinyldiaminopimelate transaminase (SDPTA), EC 2.6.1.17
   2-Oxoglutarate + N-Succinyl-LL-2,6-diaminoheptanedioate <-> L-Glutamate + N-Succinyl-2-L-amino-6-oxoheptanedioate  (cytosol)
   Genes: WP_034962379.1

9. Homoserine kinase (HSK), EC 2.7.1.39
   ATP + L-Homoserine -> ADP + H+ + O-Phospho-L-homoserine  (cytosol)
   Genes: WP_034959811.1

10. Threonine synthase (THRS), EC 4.2.3.1
   H2O + O-Phospho-L-homoserine -> Phosphate + L-Threonine  (cytosol)
   Genes: WP_034959270.1

11. Succinyl-diaminopimelate desuccinylase (SDPDS), EC 3.5.1.18
   H2O + N-Succinyl-LL-2,6-diaminoheptanedioate -> LL-2,6-Diaminoheptanedioate + Succinate  (cytosol)
   Genes: WP_034962121.1

12. Diaminopimelate epimerase (DAPE), EC 5.1.1.7
   LL-2,6-Diaminoheptanedioate <-> Meso-2,6-Diaminoheptanedioate  (cytosol)
   Genes: WP_034957374.1

13. Diaminopimelate decarboxylase (DAPDC), EC 4.1.1.20
   Meso-2,6-Diaminoheptanedioate + H+ -> CO2 + L-Lysine  (cytosol)
   Genes: WP_034957856.1 or WP_034959424.1